HTR2C
Organism: Homo sapiens

Predicted complexes listed under this subunit:
EVPLL, HTR2C, SLC35G2 [hu.MAP2]
EVPLL, HTR2C [hu.MAP2, hu.MAP3]
EVPLL, HTR2C, SLC35F1 [hu.MAP3]